myo-inositol biosynthesis

Organism: Calotropis gigantea
Source: CgiganteaCyc enzyme list, placed on PMN pathways by enzyme name (computationally predicted pathway/genome database)

Identifier: PWY-2301
Pathway class: Cyclitol Biosynthesis
Evidence in the reference record: computational

Summary (from the reference record of this pathway):
Inositol is the generic name for 1,2,3,4,5,6-cyclohexanehexol. Epimerization of the six hydroxyl groups results in nine stereoisomers. myo-Inositol is the physiologically most common tereoisomer and is abundantly (but not universally) distributed throughout much of the biological system. myo-Inositol is an essential polyol in eukaryotes, where its phospholipid derivative phosphatidylinositol (PI) is an important constituent of phospholipid membranes. PI is also cleaved by phospholipase C to generate inositol phosphate (IP) and diacyglycerol, both of which are central cell signalling molecules. In prokaryotes inositol is not as widely spread as in eukaryotes. While it is commonly found in archaebacteria, where its derivatives serve an important role in osmotic protection at high temperatures [PMID 12220406], it is absent (or present in very low amounts) from most eubacteria, with the exception of the Actinomycetales group, which includes the streptomycetes, corynebacteria and mycobacteria. In these organisms a phosphorylated inositol is an intermediate in the synthesis of a major thiol called mycothiol [PMID 11544359]. Mycothiol is important in maintaining the redox balance in the cell, in protection from oxidative stress, and in cysteine storage. In addition, the corynebacteria and mycobacteria produce several cell wall lipoglycans from PI. In these compounds the lipid moieties which are attached to the PI act as anchors in the cell envelope. PI-containing molecules have been shown to be essential for growth of the fast-growing species Mycobacterium smegmatis, as mutants lacking PI synthase are not viable [PMID 10889206]. In most other eubacteria inositol compounds (small soluble molecules or lipids) are undetected or represent very minor components. Earlier work found that various strains of Escherichia coli, Salmonella enterica enterica serovar Typhimurium and Pseudomonas sp. did not contain any PI [PMID 4552305, 844323]. Later work discovered readily measurable amounts of PI and PI synthase in Pseudomonas syringae, Pantoea agglomerans, and Ice+ strains of Escherichia coli (these are strains that promote ice-nucleation) [PMID 1848220]. However, phosphatidylinositol in these Escherichia coli strains represents less than 0.01% of total phospholipid in the cells [PMID 1848220]. In all myo-inositol-producing organisms studied to date myo-inositol is produced via dephosphorylation of L-myo-inositol 1-phosphate, which is generated from glucose 6-phosphate in a rate-limiting step by L-myo-inositol 1-phosphate synthase (MIPS).

Steps:
1. D-glucopyranose 6-phosphate => 1D-myo-inositol 3-monophosphate (EC 5.5.1.4; MYO-INOSITOL-1-PHOSPHATE-SYNTHASE-RXN)
   enzyme: inositol-3-phosphate synthase, encoded by CAL_G012995
2. 1D-myo-inositol 3-monophosphate + H2O => myo-inositol + phosphate (EC 3.1.3.25; MYO-INOSITOL-1OR-4-MONOPHOSPHATASE-RXN)
   no enzyme is linked to this step in the database

Genes (1): CAL_G012995
